EMBL GEMs Brochothrix campestris FSL F6 1037, a genome-scale metabolic model of Brochothrix campestris FSL F6 1037: subsystems with one or two reactions
The model file names no subsystems; reactions are grouped by the subsystem or pathway that their identifiers have in BiGG, VMH, KEGG or MetaCyc, so a group may be only a fragment of its pathway.

Transport, Outer Membrane
- 2-Dehydro-D-gluconate [extracellular space] <=> 2-Dehydro-D-gluconate [periplasm]. Ketogluconate transport via diffusion  extracellular to periplasm, no gene assigned.
- 3-Oxoadipate [extracellular space] <=> 3-Oxoadipate [periplasm]. 3OXOADPt LPAREN ex RPAREN, no gene assigned.

Aromatic Compounds Degradation, B Ketoadipate pathway
- Succinyl-CoA + 3-Oxoadipate => 3-Oxoadipyl-CoA + Succinate in the cytosol. 3-oxoadipate CoA-transferase (EC 2.8.3.6), no gene assigned.

Benzoate degradation
- Coenzyme A + 3-Oxoadipyl-CoA => Acetyl-CoA + Succinyl-CoA in the cytosol. 3-oxoadipyl-CoA thiolase (EC 2.3.1.174), encoded by WP_035313913.1.

Aminosugars metabolism
- N-Acetyl-D-glucosamine 6-phosphate <=> N-Acetyl-D-glucosamine 1-phosphate in the cytosol. Phosphoacetylglucosamine mutase (EC 5.4.2.3), no gene assigned.

Pyruvate Met
- Acetyl phosphate + H2O => Acetate + H+ + Phosphate in the cytosol. Acylphosphatase (2) (EC 3.6.1.7), encoded by WP_051456958.1.

Nucleotides
- DAMP + DATP <=> 2 DADP in the cytosol. Adenylate kinase (d form), encoded by WP_035313836.1.

Purine metabolism (De novo)
- 5-amino-1-(5-phospho-D-ribosyl)imidazole + ATP + CO2 + H2O => 5-amino-1-(5-phospho-D-ribosyl)imidazole-4-carboxylate + ADP + 2 H+ + Phosphate in the cytosol. Phosphoribosylaminoimidazole carboxylase  ATP dependent, encoded by WP_035314026.1 and WP_035314027.1.

Stickland Reaction
- 2-Oxoglutarate + D-Alanine <=> D-Glutamate + Pyruvate in the cytosol. D-alanine transaminase (EC 2.6.1.21), encoded by WP_035313939.1.

Glycerolipid metabolism
- D-Glyceraldehyde + H+ + Nicotinamide adenine dinucleotide phosphate - reduced => Glycerol + Nicotinamide adenine dinucleotide phosphate in the cytosol. Alcohol dehydrogenase  glycerol  NADP (EC 1.1.1.72), encoded by WP_035314868.1.
- ATP + Dihydroxyacetone => ADP + Dihydroxyacetone phosphate + H+ in the cytosol. Dihydroxyacetone kinase (EC 2.7.1.29), encoded by WP_035313700.1 or WP_035315025.1.

Sulfur metabolism
- Adenosine 5'-phosphosulfate + Reduced thioredoxin => AMP + 2 H+ + Sulfite + Oxidized thioredoxin in the cytosol. Adenosine 5'-phosphosulfate reductase; (EC 1.8.4.10), no gene assigned.
- 2 Reduced glutathione + Thiosulfate <=> Oxidized glutathione + Hydrogen sulfide + Sulfite in the cytosol. Thiosulfate Reductase (EC 2.8.1.3), no gene assigned.

ATP-driven transport
- ATP [cytosol] + H2O [cytosol] + L-Arginine [extracellular space] => ADP [cytosol] + L-Arginine [cytosol] + H+ [cytosol] + Phosphate [cytosol]. L-arginine transport via ABC system (EC 3.6.3.21), encoded by WP_035314954.1 and WP_035314955.1 and WP_035314981.1.
- ATP [cytosol] + H2O [cytosol] + L-Lysine [extracellular space] => ADP [cytosol] + H+ [cytosol] + L-Lysine [cytosol] + Phosphate [cytosol]. L-lysine transport via ABC system (EC 3.6.3.21), encoded by WP_051456907.1.

Alternate Carbon and Nitrogen source, Amines and Polyamines Metabolism
- Betaine aldehyde + H2O + Nicotinamide adenine dinucleotide phosphate => Glycine betaine + 2 H+ + Nicotinamide adenine dinucleotide phosphate - reduced in the cytosol. Betaine-aldehyde dehydrogenase (EC 1.2.1.8), no gene assigned.

Aromatic Compound degradation
- Coenzyme A + 4 H+ + O-Succinylbenzoyl-CoA <=> Succinyl-CoA + Benzoyl-CoA in the cytosol. Benzoylsuccinyl-CoA thiolase, no gene assigned.
- 4 H+ + Succinyl-CoA + Benzoate <=> Succinate + Benzoyl-CoA in the cytosol. Succinyl:benzoate CoA transferase, no gene assigned.

Cellulose Metabolism
- 2 H2O + Cellulose (n=6 repeating units) => 3 Cellobiose in the cytosol. Celluase, no gene assigned.

Other Amino Acid Metabolism
- Choline + Nicotinamide adenine dinucleotide => Betaine aldehyde + H+ + Nicotinamide adenine dinucleotide - reduced in the cytosol. Choline dehydrogenase (EC 1.1.1.1), encoded by WP_051457029.1.

Fatty Acid Metabolism
- Acetyl-CoA + 8 H+ + 3 Malonyl-CoA + 6 Nicotinamide adenine dinucleotide phosphate - reduced => 3 CO2 + 4 Coenzyme A + 2 H2O + 6 Nicotinamide adenine dinucleotide phosphate + Octanoate (n-C8:0) in the cytosol. Fatty acid synthase  n C80   lumped reaction (EC 2.3.1.85), no gene assigned.

Methane metabolism
- Formate + Nicotinamide adenine dinucleotide => CO2 + Nicotinamide adenine dinucleotide - reduced in the cytosol. Formate dehydrogenase (EC 1.2.1.2), encoded by WP_035313260.1.

Phosphate and sulfur
- O2 + Butanesulfonate + Flavin mononucleotide reduced => Butanal + FMN + H+ + H2O + Sulfite in the cytosol. FMN dependent monooxygenase  butanesulfonate, no gene assigned.

Putative Transporters
- D-Galactarate [extracellular space] + H+ [extracellular space] <=> D-Galactarate [cytosol] + H+ [cytosol]. D-galactarte transport via proton symport, reversible, encoded by WP_035314782.1.
- D-Glucarate [extracellular space] + H+ [extracellular space] <=> D-Glucarate [cytosol] + H+ [cytosol]. D-glucarate transport via proton symport, reversible, encoded by WP_035314782.1.

Glycine, serine and threonine metabolism
- Glycine + H+ + Lipoylprotein => CO2 + S Aminomethyldihydrolipoylprotein in the cytosol. Glycine-cleavage complex (EC 1.4.4.2), encoded by WP_035314166.1 and WP_035314192.1.

One carbon pool by folate
- 5,6,7,8-Tetrahydrofolate + S Aminomethyldihydrolipoylprotein => 5,10-Methylenetetrahydrofolate + Ammonium + Dihydrolipolprotein in the cytosol. Glycine cleavage complex (EC 2.1.2.10), no gene assigned.

Glucan Metabolism
- 3 H2O + Beta-1,3/1,4-glucan (Barley, n=4, Glc beta1->3,4 Glc) => 4 D-Glucose in the cytosol. Glucan hydrolysis by beta-1,4- and beta-1,3 glucosidase, encoded by WP_035312858.1.
- 5 H2O + Beta-1,3/1,4-glucan (Barley, n=6, Glc beta1->3,4 Glc) => 6 D-Glucose in the cytosol. Glucan hydrolysis by beta-1,4- and beta-1,3 glucosidase, encoded by WP_035312858.1.

Glyoxylate and dicarboxylate metabolism
- Glycolate + O2 => Glyoxylate + Hydrogen peroxide in the cytosol. Glycolate oxidase (EC 1.1.3.15), no gene assigned.
- Glyoxylate + L-Serine <=> Glycine + Hydroxypyruvate in the cytosol. Serine-glyoxilate aminotransferase (EC 2.6.1.45), no gene assigned.

Calvin cycle/Pentose phosphate pathway
- (R)-S-Lactoylglutathione <=> Reduced glutathione + Methylglyoxal in the cytosol. Glyoxalase I; Ni-dependent (EC 4.4.1.5), encoded by WP_035313628.1.

Glutathione metabolism
- 2 Reduced glutathione + Hydrogen peroxide => Oxidized glutathione + 2 H2O in the cytosol. Glutathione peridoxase (EC 1.11.1.9), encoded by WP_035314854.1.

Lipids
- Nicotinamide adenine dinucleotide + 3-Hydroxy-2-methylpropanoate => H+ + Nicotinamide adenine dinucleotide - reduced + S Methylmalonate semialdehyde in the cytosol. 3 hydroxyacyl CoA dehydrogenase, no gene assigned.

Channel-type facilitator
- Potassium [cytosol] + H+ [extracellular space] => H+ [cytosol] + Potassium [extracellular space]. Potassium transport out via proton antiport, encoded by WP_035314294.1 or WP_035314296.1 or WP_035314300.1 or WP_084038588.1.

Laminarine Metabolism
- H2O + Laminaribiose => 2 D-Glucose in the cytosol. Laminaribiase, encoded by WP_035312858.1.

Inositol phosphate metabolism
- D-Glucose 6-phosphate => 1D-myo-Inositol 1-phosphate in the cytosol. Myo Inositol 1 phosphate synthase (EC 5.5.1.4), no gene assigned.

1 2 Propanediol Catabolism
- Coenzyme A + Nicotinamide adenine dinucleotide + Propanal <=> H+ + Nicotinamide adenine dinucleotide - reduced + Propanoyl-CoA in the cytosol. Methylmalonate-semialdehyde dehydrogenase (propanol) (EC 1.2.1.87), encoded by WP_035313105.1.

Inositol Metabolism
- Coenzyme A + Malonate semialdehyde + Nicotinamide adenine dinucleotide => Acetyl-CoA + CO2 + Nicotinamide adenine dinucleotide - reduced in the cytosol. Methylmalonate-semialdehyde dehydrogenase (malonic semialdehyde) (EC 1.2.1.27), encoded by WP_035313105.1.

Wood Ljungadhl Pathway
- H+ + 5,10-Methylenetetrahydrofolate + 2 Nicotinamide adenine dinucleotide - reduced + Ferredoxin (oxidized form 4:2) <=> 5-Methyltetrahydrofolate + 2 Nicotinamide adenine dinucleotide + Ferredoxin (reduced form 4:2) in the cytosol. 5,10-methylenetetrahydrofolate reductase (Ferredoxin) Electron bifurcating, no gene assigned.

Nicotinate and nicotinamide metabolism
- H+ + Nicotinate + 5-Phospho-alpha-D-ribose 1-diphosphate => Nicotinate D-ribonucleotide + Diphosphate in the cytosol. NAPRTase (EC 2.4.2.11), encoded by WP_035313165.1.

Biomass and maintenance functions
- ATP + H2O => ADP + H+ + Phosphate in the cytosol. Nucleoside-triphosphatase (ATP) (EC 3.6.4.9), encoded by WP_035314396.1.
- ATP + H2O => ADP + H+ + Phosphate in the cytosol. ATP maintenance requirement (EC 3.6.1.15, 3.6.1.3, 3.6.1.5), spontaneous (no gene).

Nitrogen metabolism
- 3 Menaquinol 8 [cytosol] + 2 H+ [periplasm] + Nitrite [periplasm] => 3 Menaquinone 8 [cytosol] + 2 H2O [periplasm] + Ammonium [periplasm]. Nitrite Reductase (Menaquinole-8, periplasm), no gene assigned.

TCA cycle
- ATP + Bicarbonate + Pyruvate => ADP + H+ + Oxaloacetate + Phosphate in the cytosol. Pyruvate carboxylase (EC 6.4.1.1), encoded by WP_035313369.1.
- Nicotinamide adenine dinucleotide + Dihydrolipoamide => H+ + Nicotinamide adenine dinucleotide - reduced + Lipoamide in the cytosol. Pyruvate dehydrogenase (dihydrolipoamide dehydrogenase) reversible (EC 1.8.1.4), encoded by WP_035313384.1.

Gluconeogenesis
- H+ + Pyruvate + Lipoamide => CO2 + S-Acetyldihydrolipoamide in the cytosol. Pyruvate dehydrogenase (lipoamide) (EC 1.2.4.1), no gene assigned.
- Coenzyme A + S-Acetyldihydrolipoamide <=> Acetyl-CoA + Dihydrolipoamide in the cytosol. Pyruvate dehydrogenase (dihydrolipoamide) reversible (EC 2.3.1.12), no gene assigned.

Secondary transporters
- H+ [extracellular space] + D-Sorbitol [extracellular space] => H+ [cytosol] + D-Sorbitol [cytosol]. D sorbitol transport in via proton symport, encoded by WP_035314100.1.

Cofactor Metabolism
- Isochorismate + Succinic semialdehyde => 2-Succinyl-6-hydroxy-2,4-cyclohexadiene-1-carboxylate + Pyruvate in the cytosol. SHCHCS, no gene assigned.

Glycogen and sucrose metabolism
- H2O + Sucrose 6-phosphate => Phosphate + Sucrose in the cytosol. Sucrose-phosphate phosphatase (EC 3.1.3.24), no gene assigned.

Alanine, aspartate and glutamate metabolism
- Pyruvate + L-Serine <=> L-Alanine + Hydroxypyruvate in the cytosol. Serine-pyruvate aminotransferase (EC 2.6.1.51), no gene assigned.

Oxidoreduction of electron transfer metabolites
- H+ + Nicotinamide adenine dinucleotide phosphate - reduced + Succinyl-CoA <=> Coenzyme A + Nicotinamide adenine dinucleotide phosphate + Succinic semialdehyde in the cytosol. Succinyl-coA reductase (NADPH) (EC 1.2.1.76), no gene assigned.

FUM transport
- Succinate [cytosol] + Fumarate [extracellular space] <=> Fumarate [cytosol] + Succinate [extracellular space]. Succinate:fumarate antiporter, no gene assigned.

Glycine, serine, alanine, and threonine metabolism
- L-Allo-threonine => Acetaldehyde + Glycine in the cytosol. L-allo-Threonine Aldolase (EC 4.1.2.5), no gene assigned.

Thiamine metabolism
- H2O + Thiamin => 4-Amino-5-hydroxymethyl-2-methylpyrimidine + 4-Methyl-5-(2-hydroxyethyl)-thiazole + H+ in the cytosol. Thiaminase (EC 3.5.99.2), encoded by WP_035315566.1.

Tryptophan metabolism
- 2-Oxoglutarate + L-Tryptophan <=> L-Glutamate + Indolepyruvate in the cytosol. Tryptophan transaminase (EC 2.6.1.27), encoded by WP_035315189.1.

Aminosugar metabolism
- H2O + UDP-N-acetyl-D-glucosamine => N-Acetyl-D-mannosamine + H+ + UDP in the cytosol. UDP-N-acetyl-D-glucosamine 2-epimerase (Hydrolysis) (EC 5.1.3.7), encoded by WP_035312778.1.